Pathway: Caprolactam degradation - Sphingobacterium thalpophilum
KEGG pathway stha00930
Organism: Sphingobacterium thalpophilum (Prokaryotes > Bacteria > Bacteroidota > Sphingobacterium)
Genes are placed on KEGG's reference pathway by orthology. The organism may not use every step.
Class: Metabolism > Xenobiotics biodegradation and metabolism

Reactions
epsilon-Caprolactone => 6-Hydroxyhexanoic acid. epsilon-Caprolactone + H2O <=> 6-Hydroxyhexanoic acid (R03751, EC 3.1.1.17). Catalysed by gluconolactonase: gnl_1 (NCTC11429_03412), gnl_2 (NCTC11429_04279).
5-Carboxy-2-pentenoyl-CoA => (3S)-3-Hydroxyadipyl-CoA. 5-Carboxy-2-pentenoyl-CoA + H2O <=> (3S)-3-Hydroxyadipyl-CoA (R06942, EC 4.2.1.17). Catalysed by 3-hydroxyacyl-CoA dehydrogenase / enoyl-CoA hydratase / 3-hydroxybutyryl-CoA epimerase: fadB (NCTC11429_04833).
(3S)-3-Hydroxyadipyl-CoA => 3-Oxoadipyl-CoA. (3S)-3-Hydroxyadipyl-CoA + NAD+ <=> 3-Oxoadipyl-CoA + NADH + H+ (R06941, EC 1.1.1.35). Catalysed by 3-hydroxyacyl-CoA dehydrogenase / enoyl-CoA hydratase / 3-hydroxybutyryl-CoA epimerase: fadB.
